UMP biosynthesis via salvage pathway in Mycobacterium hiberniae

Class: Pyrimidine metabolism. Proteins placed by automatic annotation (unreviewed entries).

Sub-pathway: UMP from uracil
Step 1 of 1: uracil phosphoribosyltransferase (EC 2.4.2.9). Genes: upp (MHIB_25510, A0A7I7X5J8)
  UMP + diphosphate = 5-phospho-alpha-D-ribose 1-diphosphate + uracil [RHEA:13017]
